One subsystem of EMBL GEMs Desulfovibrio aminophilus DSM 12254, a genome-scale metabolic model of Desulfovibrio aminophilus DSM 12254: 4 reactions.
The model file names no subsystems; reactions are grouped by the subsystem or pathway that their identifiers have in BiGG, VMH, KEGG or MetaCyc, so a group may be only a fragment of its pathway.

1. Stearoyl CoA desaturase  n C180CoA   n C181CoA, EC 1.14.19.1
   H+ + Nicotinamide adenine dinucleotide phosphate - reduced + O2 + Stearoyl-CoA (n-C18:0CoA) -> 2 H2O + Nicotinamide adenine dinucleotide phosphate + Octadecenoyl-CoA (n-C18:1CoA)  (cytosol)

2. Fatty acid oxidation (octadecanoate)
   ATP + 9 Coenzyme A + 8 Flavin adenine dinucleotide oxidized + 8 H2O + 8 Nicotinamide adenine dinucleotide + Octadecanoate (n-C18:0) -> 9 Acetyl-CoA + AMP + 8 Flavin adenine dinucleotide reduced + 8 H+ + 8 Nicotinamide adenine dinucleotide - reduced + Diphosphate  (cytosol)

3. Fatty acid synthase  n C161
   4 H+ + Malonyl-CoA + 3 Nicotinamide adenine dinucleotide phosphate - reduced + O2 + Tetradecanoate (n-C14:0) -> CO2 + Coenzyme A + 3 H2O + Hexadecenoate (n-C16:1) + 3 Nicotinamide adenine dinucleotide phosphate  (cytosol)

4. FAO11
   ATP + 8 Coenzyme A + 6 Flavin adenine dinucleotide oxidized + 7 H2O + Hexadecenoate (n-C16:1) + 7 Nicotinamide adenine dinucleotide -> 8 Acetyl-CoA + AMP + 6 Flavin adenine dinucleotide reduced + 7 H+ + 7 Nicotinamide adenine dinucleotide - reduced + Diphosphate  (cytosol)

Subsystem: Fatty Acid Metabolism